# Vancomycin resistance - Paracoccus aerodenitrificans
KEGG pathway paez01502
Organism: Paracoccus aerodenitrificans (Prokaryotes > Bacteria > Alphaproteobacteria > Paracoccus)
Genes are placed on KEGG's reference pathway by orthology. The organism may not use every step.
Class: Human Diseases > Drug resistance: antimicrobial

Genes
PAE61_13605: D-alanine--D-alanine ligase [K01921; EC 6.3.2.4]
alr (PAE61_11860): alanine racemase [K01775; EC 5.1.1.1]
PAE61_12340: UDP-N-acetylmuramoyl-tripeptide--D-alanyl-D-alanine ligase [K01929; EC 6.3.2.10]
mraY (PAE61_12335): phospho-N-acetylmuramoyl-pentapeptide-transferase [K01000; EC 2.7.8.13]
murG (PAE61_13635): undecaprenyldiphospho-muramoylpentapeptide beta-N-acetylglucosaminyltransferase [K02563; EC 2.4.1.227]
